Pentose phosphate pathway in Chryseobacterium cheonjiense

Class: Carbohydrate degradation. Proteins placed by automatic annotation (unreviewed entries).

Sub-pathway: D-glyceraldehyde 3-phosphate and beta-D-fructose 6-phosphate from D-ribose 5-phosphate and D-xylulose 5-phosphate (non-oxidative stage)
Step 2 of 3: transaldolase (EC 2.2.1.2). Genes: fsa (HHL20_08950, A0A7Y0FIG1)
  D-sedoheptulose 7-phosphate + D-glyceraldehyde 3-phosphate = D-erythrose 4-phosphate + beta-D-fructose 6-phosphate [RHEA:17053]

Sub-pathway: D-ribulose 5-phosphate from D-glucose 6-phosphate (oxidative stage)
Step 1 of 3: glucose-6-phosphate dehydrogenase (NADP(+)) (EC 1.1.1.49); glucose-6-phosphate dehydrogenase [NAD(P)(+)] (EC 1.1.1.363). Genes: zwf (HHL20_06060, A0A7Y0FHY1)
  D-glucose 6-phosphate + NADP(+) = 6-phospho-D-glucono-1,5-lactone + NADPH + H(+) [RHEA:15841]
Step 2 of 3: 6-phosphogluconolactonase (EC 3.1.1.31). Genes: pgl (HHL20_06065, A0A7Y0FHY9)
  6-phospho-D-glucono-1,5-lactone + H2O = 6-phospho-D-gluconate + H(+) [RHEA:12556]
Step 3 of 3: phosphogluconate dehydrogenase (NADP(+)-dependent, decarboxylating) (EC 1.1.1.44). Genes: gndA (HHL20_06055, A0A7Y0A563)
  6-phospho-D-gluconate + NADP(+) = D-ribulose 5-phosphate + CO2 + NADPH [RHEA:10116]
